Pathway: Tyrosine metabolism - Companilactobacillus ginsenosidimutans
KEGG pathway lgn00350
Organism: Companilactobacillus ginsenosidimutans (Prokaryotes > Bacteria > Bacilli > Companilactobacillus)
The steps and any description are KEGG's general ones. This genome's genes are matched to them by orthology.
Class: Metabolism > Amino acid metabolism

Reactions:
L-Tyrosine <=> 3-(4-Hydroxyphenyl)pyruvate. L-Tyrosine + 2-Oxoglutarate <=> 3-(4-Hydroxyphenyl)pyruvate + L-Glutamate (R00734, EC 2.6.1.9). Catalysed by histidinol-phosphate aminotransferase: ABM34_11855.
4-Hydroxyphenylacetaldehyde => 4-Hydroxyphenylethanol. 4-Hydroxyphenylethanol + NAD+ <=> 4-Hydroxyphenylacetaldehyde + NADH + H+ (R04304, EC 1.1.1.90). Catalysed by aryl-alcohol dehydrogenase: ABM34_07355, ABM34_02385.
2-Hydroxyhepta-2,4-dienedioate => 2,4-Dihydroxyhept-2-enedioate. 2-Hydroxyhepta-2,4-dienedioate + H2O <=> 2,4-Dihydroxyhept-2-enedioate (R06897, EC 4.2.1.-). Catalysed by 2-oxo-hept-3-ene-1,7-dioate hydratase: ABM34_05780.
Succinate semialdehyde => Succinate. Succinate semialdehyde + NAD+ + H2O <=> Succinate + NADH + H+ (R00713, EC 1.2.1.16). Catalysed by succinate-semialdehyde dehydrogenase / glutarate-semialdehyde dehydrogenase: ABM34_09055.
Succinate semialdehyde => Succinate. Succinate semialdehyde + NADP+ + H2O <=> Succinate + NADPH + H+ (R00714, EC 1.2.1.16, 1.2.1.79). Catalysed by succinate-semialdehyde dehydrogenase / glutarate-semialdehyde dehydrogenase: ABM34_09055.
2-Oxohept-3-enedioate => 2,4-Dihydroxyhept-2-enedioate. 2-Oxohept-3-enedioate + H2O <=> 2,4-Dihydroxyhept-2-enedioate (R04132, EC 4.2.1.-). Catalysed by 2-oxo-hept-3-ene-1,7-dioate hydratase: ABM34_05780.
3,4-Dihydroxyphenylethyleneglycol <=> 3,4-Dihydroxymandelaldehyde. 3,4-Dihydroxyphenylethyleneglycol + NAD+ <=> 3,4-Dihydroxymandelaldehyde + NADH + H+ (R04880, EC 1.1.1.1). Catalysed by acetaldehyde dehydrogenase / alcohol dehydrogenase: ABM34_12530.
